Chorismate biosynthesis in Luteitalea pratensis

Class: Metabolic intermediate biosynthesis. Proteins placed by automatic annotation (unreviewed entries).

Sub-pathway: chorismate from D-erythrose 4-phosphate and phosphoenolpyruvate
Step 1 of 7: 3-deoxy-7-phosphoheptulonate synthase (EC 2.5.1.54). Genes: aroG (LuPra_00277, A0A143PFQ2)
  D-erythrose 4-phosphate + phosphoenolpyruvate + H2O = 7-phospho-2-dehydro-3-deoxy-D-arabino-heptonate + phosphate [RHEA:14717]
Step 2 of 7: 3-dehydroquinate synthase (EC 4.2.3.4). Genes: aroB (LuPra_04822, A0A143PT58)
  7-phospho-2-dehydro-3-deoxy-D-arabino-heptonate = 3-dehydroquinate + phosphate [RHEA:21968]
Step 4 of 7: shikimate dehydrogenase (NADP(+)) (EC 1.1.1.25). Genes: aroE (LuPra_03736, A0A143PQS6)
  shikimate + NADP(+) = 3-dehydroshikimate + NADPH + H(+) [RHEA:17737]
Step 5 of 7: shikimate kinase (EC 2.7.1.71). Genes: aroK (LuPra_03394, A0A143PNJ9)
  shikimate + ATP = 3-phosphoshikimate + ADP + H(+) [RHEA:13121]
Step 6 of 7: 3-phosphoshikimate 1-carboxyvinyltransferase (EC 2.5.1.19). Genes: aroA (LuPra_03395, A0A143PP65)
  3-phosphoshikimate + phosphoenolpyruvate = 5-O-(1-carboxyvinyl)-3-phosphoshikimate + phosphate [RHEA:21256]
Step 7 of 7: chorismate synthase (EC 4.2.3.5). Genes: aroF_2 (LuPra_03744, A0A143PQ08)
  5-O-(1-carboxyvinyl)-3-phosphoshikimate = chorismate + phosphate [RHEA:21020]
